Organism: Zoysia japonica ssp. nagirizaki
Source: MapMan bin assignment (PLAZA 5.0)

Genes assigned to this bin (5):
Zjn_sc00001.1.g00420.1.am.mkhc, Zjn_sc00067.1.g00320.1.sm.mkhc, Zjn_sc00028.1.g03200.1.sm.mkhc, Zjn_sc00167.1.g00330.1.sm.mkhc, Zjn_sc00002.1.g03370.1.am.mkhc

MapMan bin: Cell wall organisation > pectin > rhamnogalacturonan I > modification and degradation > alpha-L-arabinofuranosidase activities > bifunctional alpha-L-arabinofuranosidase and beta-D-xylosidase (ASD)
Identifier: 21.3.2.2.4.1
Parent bin: Cell wall organisation > pectin > rhamnogalacturonan I > modification and degradation > alpha-L-arabinofuranosidase activities
